Lipoprotein biosynthesis (diacylglyceryl transfer) in Tenacibaculum skagerrakense

Class: Protein modification. Proteins placed by automatic annotation (unreviewed entries).

Member: phosphatidylglycerol--prolipoprotein diacylglyceryl transferase (EC 2.5.1.145). Genes: lgt (EV195_11139, A0A4R2NM35)
  L-cysteinyl-[prolipoprotein] + a 1,2-diacyl-sn-glycero-3-phospho-(1'-sn-glycerol) = an S-1,2-diacyl-sn-glyceryl-L-cysteinyl-[prolipoprotein] + sn-glycerol 1-phosphate + H(+) [RHEA:56712]
